# TRIM61
Organism: Homo sapiens
Evidence: text mining, prediction, high-throughput screens or automatic expansion of pathway diagrams; not curated as such by hand
Identifier: Q5EBN2
Protein name: Putative tripartite motif-containing protein 61

Text-mined or predicted regulation:
Transcription factors without a cited paper, each regulates transcription of TRIM61: HNF4A, TAL1 [PAZAR, DoRothEA confidence D]; MAX, USF1 [ENCODE-distal]